# Biosynthesis of various siderophores - Lelliottia amnigena
KEGG pathway laz00975
Organism: Lelliottia amnigena (Prokaryotes > Bacteria > Enterobacteria > Lelliottia)
The steps and any description are KEGG's general ones. This genome's genes are matched to them by orthology.
Class: Metabolism > Biosynthesis of other secondary metabolites

Reactions:
  Links L-Aspartate 4-semialdehyde and L-2,4-Diaminobutanoate. L-Glutamate + L-Aspartate 4-semialdehyde <=> 2-Oxoglutarate + L-2,4-Diaminobutanoate (R06977, EC 2.6.1.76). Catalysed by diaminobutyrate-2-oxoglutarate transaminase: A8A57_14125.
  Links L-2,4-Diaminobutanoate and 1,3-Diaminopropane. L-2,4-Diaminobutanoate <=> 1,3-Diaminopropane + CO2 (R07650, EC 4.1.1.86). Catalysed by L-2,4-diaminobutyrate decarboxylase: A8A57_14130.
